A KEGG organism pathway
Organism: Bradyrhizobium pachyrhizi (Prokaryotes > Bacteria > Alphaproteobacteria > Bradyrhizobium)
Genes are placed on KEGG's reference pathway by orthology. The organism may not use every step.

[Reaction sequence 1]
1) D-Glucose 1-phosphate => dTDP-glucose. dTTP + D-Glucose 1-phosphate <=> Diphosphate + dTDP-glucose (R02328, EC 2.7.7.24). Catalysed by glucose-1-phosphate thymidylyltransferase: rfbA (QA639_16250).
2) dTDP-glucose => dTDP-4-oxo-6-deoxy-D-glucose. dTDP-glucose <=> dTDP-4-oxo-6-deoxy-D-glucose + H2O (R06513, EC 4.2.1.46). Catalysed by dTDP-glucose 4,6-dehydratase: rfbB (QA639_16245).
3) dTDP-4-oxo-6-deoxy-D-glucose <=> dTDP-4-dehydro-beta-L-rhamnose (R06514, EC 5.1.3.13). Catalysed by dTDP-4-dehydrorhamnose 3,5-epimerase: rfbC (QA639_10040), rfbC (QA639_16255).
4) dTDP-4-dehydro-beta-L-rhamnose => dTDP-L-rhamnose. dTDP-L-rhamnose + NADP+ <=> dTDP-4-dehydro-beta-L-rhamnose + NADPH + H+ (R02777, EC 1.1.1.133). Catalysed by dTDP-4-dehydrorhamnose reductase: rfbD (QA639_16260).

[Further reactions]
- D-Glucose 1-phosphate <=> D-Glucose 6-phosphate (R08639, EC 5.4.2.2). Catalysed by phosphoglucomutase: pgm (QA639_08565); phosphomannomutase / phosphoglucomutase: QA639_03490.
- 1D-myo-Inositol 3-phosphate => myo-Inositol. 1D-myo-Inositol 3-phosphate + H2O <=> myo-Inositol + Orthophosphate (R01187, EC 3.1.3.25). Catalysed by myo-inositol-1(or 4)-monophosphatase: QA639_36885, QA639_07405.

Name of this pathway: Streptomycin biosynthesis - Bradyrhizobium pachyrhizi
KEGG pathway bpah00521
Class: Metabolism > Biosynthesis of other secondary metabolites

[Modules complete in this genome]
- dTDP-L-Rha biosynthesis, Glc-1P => dTDP-L-Rha (M00793)
